Organism: Zopfia rhizophila CBS 207.26. Proteins placed by automatic annotation (unreviewed entries).

Sub-pathway: phosphatidylglycerol from CDP-diacylglycerol
Step 1 of 2: CDP-diacylglycerol--glycerol-3-phosphate 1-phosphatidyltransferase (EC 2.7.8.5). Genes: K469DRAFT_688697 (A0A6A6DYE3)
  a CDP-1,2-diacyl-sn-glycerol + sn-glycerol 3-phosphate = a 1,2-diacyl-sn-glycero-3-phospho-(1'-sn-glycero-3'-phosphate) + CMP + H(+) [RHEA:12593]

Pathway: phosphatidylglycerol biosynthesis (phospholipid metabolism) in Zopfia rhizophila CBS 207.26.
